IMP biosynthesis via de novo pathway in Leucobacter chromiiresistens

Class: Purine metabolism. Proteins placed by automatic annotation (unreviewed entries).

Sub-pathway: IMP from 5-formamido-1-(5-phospho-D-ribosyl)imidazole-4-carboxamide
Step 1 of 1: IMP cyclohydrolase (EC 3.5.4.10); phosphoribosylaminoimidazolecarboxamide formyltransferase (EC 2.1.2.3). Genes: purH (NS354_06655, A0A147ENL7)
  IMP + H2O = 5-formamido-1-(5-phospho-D-ribosyl)imidazole-4-carboxamide [RHEA:18445]
  (6R)-10-formyltetrahydrofolate + 5-amino-1-(5-phospho-beta-D-ribosyl)imidazole-4-carboxamide = 5-formamido-1-(5-phospho-D-ribosyl)imidazole-4-carboxamide + (6S)-5,6,7,8-tetrahydrofolate [RHEA:22192]

Sub-pathway: N(1)-(5-phospho-D-ribosyl)glycinamide from 5-phospho-alpha-D-ribose 1-diphosphate
Step 1 of 2: amidophosphoribosyltransferase (EC 2.4.2.14). Genes: purF (NS354_11465, A0A147ECL4)
  5-phospho-beta-D-ribosylamine + L-glutamate + diphosphate = 5-phospho-alpha-D-ribose 1-diphosphate + L-glutamine + H2O [RHEA:14905]
Step 2 of 2: phosphoribosylamine--glycine ligase (EC 6.3.4.13). Genes: purD (NS354_11440, A0A147ECJ2)
  5-phospho-beta-D-ribosylamine + glycine + ATP = N(1)-(5-phospho-beta-D-ribosyl)glycinamide + ADP + phosphate + H(+) [RHEA:17453]

Sub-pathway: N(2)-formyl-N(1)-(5-phospho-D-ribosyl)glycinamide from N(1)-(5-phospho-D-ribosyl)glycinamide (10-formyl THF route)
Step 1 of 1: phosphoribosylglycinamide formyltransferase 1 (EC 2.1.2.2). Genes: purN (NS354_06650, A0A147ENZ3)
  N(1)-(5-phospho-beta-D-ribosyl)glycinamide + (6R)-10-formyltetrahydrofolate = N(2)-formyl-N(1)-(5-phospho-beta-D-ribosyl)glycinamide + (6S)-5,6,7,8-tetrahydrofolate + H(+) [RHEA:15053]

Sub-pathway: 5-amino-1-(5-phospho-D-ribosyl)imidazole from N(2)-formyl-N(1)-(5-phospho-D-ribosyl)glycinamide
Step 1 of 2: phosphoribosylformylglycinamidine synthase (EC 6.3.5.3). Genes: purS (NS354_11425, A0A147ECK1), purL (NS354_07410, A0A147EN83)
  N(2)-formyl-N(1)-(5-phospho-beta-D-ribosyl)glycinamide + L-glutamine + ATP + H2O = 2-formamido-N(1)-(5-O-phospho-beta-D-ribosyl)acetamidine + L-glutamate + ADP + phosphate + H(+) [RHEA:17129]
Step 1 of 2: phosphoribosylformylglycinamidine synthase (EC 6.3.5.3); glutaminase (EC 3.5.1.2). Genes: purQ (NS354_11420, A0A147ECR5)
  N(2)-formyl-N(1)-(5-phospho-beta-D-ribosyl)glycinamide + L-glutamine + ATP + H2O = 2-formamido-N(1)-(5-O-phospho-beta-D-ribosyl)acetamidine + L-glutamate + ADP + phosphate + H(+) [RHEA:17129]
  L-glutamine + H2O = L-glutamate + NH4(+) [RHEA:15889]
Step 2 of 2: phosphoribosylformylglycinamidine cyclo-ligase (EC 6.3.3.1). Genes: purM (NS354_11470, A0A147ECK8)
  2-formamido-N(1)-(5-O-phospho-beta-D-ribosyl)acetamidine + ATP = 5-amino-1-(5-phospho-beta-D-ribosyl)imidazole + ADP + phosphate + H(+) [RHEA:23032]

Sub-pathway: 5-amino-1-(5-phospho-D-ribosyl)imidazole-4-carboxylate from 5-amino-1-(5-phospho-D-ribosyl)imidazole (N5-CAIR route)
Step 1 of 2: 5-(carboxyamino)imidazole ribonucleotide synthase (EC 6.3.4.18). Genes: purK (NS354_09310, A0A147EMB4)
  5-amino-1-(5-phospho-beta-D-ribosyl)imidazole + hydrogencarbonate + ATP = 5-carboxyamino-1-(5-phospho-D-ribosyl)imidazole + ADP + phosphate + 2 H(+) [RHEA:19317]
Step 2 of 2: 5-(carboxyamino)imidazole ribonucleotide mutase (EC 5.4.99.18). Genes: purE (NS354_09315, A0A147EM02)
  5-carboxyamino-1-(5-phospho-D-ribosyl)imidazole + H(+) = 5-amino-1-(5-phospho-D-ribosyl)imidazole-4-carboxylate [RHEA:13193]

Sub-pathway: 5-amino-1-(5-phospho-D-ribosyl)imidazole-4-carboxamide from 5-amino-1-(5-phospho-D-ribosyl)imidazole-4-carboxylate
Step 1 of 2: phosphoribosylaminoimidazolesuccinocarboxamide synthase (EC 6.3.2.6). Genes: purC (NS354_11430, A0A147ECZ3)
  5-amino-1-(5-phospho-D-ribosyl)imidazole-4-carboxylate + L-aspartate + ATP = (2S)-2-[5-amino-1-(5-phospho-beta-D-ribosyl)imidazole-4-carboxamido]succinate + ADP + phosphate + 2 H(+) [RHEA:22628]
Step 2 of 2: adenylosuccinate lyase (EC 4.3.2.2). Genes: NS354_01670 (A0A147ERK4)
  (2S)-2-[5-amino-1-(5-phospho-beta-D-ribosyl)imidazole-4-carboxamido]succinate = 5-amino-1-(5-phospho-beta-D-ribosyl)imidazole-4-carboxamide + fumarate [RHEA:23920]
  N(6)-(1,2-dicarboxyethyl)-AMP = fumarate + AMP [RHEA:16853]

Sub-pathway: formate from 10-formyl-5,6,7,8-tetrahydrofolate
Step 1 of 1: formyltetrahydrofolate deformylase (EC 3.5.1.10). Genes: purU (NS354_12650, A0A147E9V7)
  (6R)-10-formyltetrahydrofolate + H2O = (6S)-5,6,7,8-tetrahydrofolate + formate + H(+) [RHEA:19833]
